Organism: Archangium gephyra DSM 2261, genome GCF_001027285.1 (Myxococcota); 8 of 8 orthologous groups of one pathway present.

- Zwf, Glucose-6-phosphate dehydrogenase (COG0364; EC 1.1.1.49): AA314_RS09370 (WP_047861671.1, 514 aa), AA314_RS15045 (WP_245682477.1, 513 aa)
  D-glucose 6-phosphate + NADP(+) = 6-phospho-D-glucono-1,5-lactone + NADPH + H(+)
- Pgl, 6-phosphogluconolactonase (COG0363; EC 3.1.1.31): AA314_RS09365 (WP_047855162.1, 221 aa), AA314_RS43885 (WP_047863082.1, 246 aa)
  6-phospho-D-glucono-1,5-lactone + H2O = 6-phospho-D-gluconate + H(+)
- Gnd, 6-phosphogluconate dehydrogenase (COG0362; EC 1.1.1.44): AA314_RS09360 (WP_047855161.1, 473 aa)
  6-phospho-D-gluconate + NADP(+) = D-ribulose 5-phosphate + CO2 + NADPH
- Rpe, Ribulose-5-phosphate 3-epimerase (COG0036; EC 5.1.3.1): AA314_RS43155 (WP_047860299.1, 217 aa)
  D-ribulose 5-phosphate = D-xylulose 5-phosphate
- RpiA, Ribose 5-phosphate isomerase A (COG0120; EC 5.3.1.6): AA314_RS07325 (WP_047854850.1, 232 aa)
  aldehydo-D-ribose 5-phosphate = D-ribulose 5-phosphate
- RpiB, Ribose 5-phosphate isomerase B (COG0698; EC 5.3.1.6): AA314_RS20320 (WP_047856815.1, 149 aa)
  aldehydo-D-ribose 5-phosphate = D-ribulose 5-phosphate
- TktA, Transketolase (COG0021; EC 2.2.1.1): AA314_RS00610 (WP_116121100.1, 684 aa)
  D-sedoheptulose 7-phosphate + D-glyceraldehyde 3-phosphate = aldehydo-D-ribose 5-phosphate + D-xylulose 5-phosphate
- TalB, Transaldolase (COG0176; EC 2.2.1.2): AA314_RS41845 (WP_047860097.1, 218 aa)
  D-sedoheptulose 7-phosphate + D-glyceraldehyde 3-phosphate = D-erythrose 4-phosphate + beta-D-fructose 6-phosphate

Pathway or system: Pentose phosphate pathway.
